# Vitamin B6 metabolism - Propithecus coquereli (Coquerel's sifaka)
KEGG pathway pcoq00750
Organism: Propithecus coquereli (Coquerel's sifaka) (Eukaryotes > Animals > Mammals > Primates)
The steps and any description are KEGG's general ones. This genome's genes are matched to them by orthology.
Class: Metabolism > Metabolism of cofactors and vitamins

Reactions:
  2-Oxo-3-hydroxy-4-phosphobutanoate <=> O-Phospho-4-hydroxy-L-threonine. O-Phospho-4-hydroxy-L-threonine + 2-Oxoglutarate <=> 2-Oxo-3-hydroxy-4-phosphobutanoate + L-Glutamate (R05085, EC 2.6.1.52). Catalysed by phosphoserine aminotransferase: PSAT1 (105815494).
  Pyridoxine phosphate => Pyridoxal phosphate. Pyridoxine phosphate + Oxygen <=> Hydrogen peroxide + Pyridoxal phosphate (R00278, EC 1.4.3.5). Catalysed by pyridoxamine 5'-phosphate oxidase: PNPO (105824642).
  Pyridoxal => Pyridoxal phosphate. ATP + Pyridoxal <=> ADP + Pyridoxal phosphate (R00174, EC 2.7.1.35). Catalysed by pyridoxine kinase: PDXK (105826201).
  Pyridoxal phosphate => Pyridoxal. Pyridoxal phosphate + H2O <=> Pyridoxal + Orthophosphate (R00173, EC 3.1.3.74). Catalysed by pyridoxal phosphatase: PDXP (105805196); pyridoxal phosphate phosphatase PHOSPHO2: PHOSPHO2 (105815539).
  Pyridoxal => 4-Pyridoxate. Pyridoxal + Oxygen + H2O <=> 4-Pyridoxate + Hydrogen peroxide (R01709, EC 1.2.3.1). Catalysed by aldehyde oxidase: 105819005, 105819061, 105819244.
  Pyridoxine <=> Pyridoxal. Pyridoxine + Oxygen <=> Pyridoxal + Hydrogen peroxide (R01711, EC 1.4.3.5). Catalysed by pyridoxamine 5'-phosphate oxidase: PNPO.
  Pyridoxine => Pyridoxine phosphate. ATP + Pyridoxine <=> ADP + Pyridoxine phosphate (R01909, EC 2.7.1.35). Catalysed by pyridoxine kinase: PDXK.
  Pyridoxine phosphate => Pyridoxine. Pyridoxine + Orthophosphate <=> Pyridoxine phosphate + H2O (R01911, EC 3.1.3.74). Catalysed by pyridoxal phosphatase: PDXP; pyridoxal phosphate phosphatase PHOSPHO2: PHOSPHO2.
  Pyridoxamine phosphate => Pyridoxal phosphate. Pyridoxamine phosphate + H2O + Oxygen <=> Pyridoxal phosphate + Ammonia + Hydrogen peroxide (R00277, EC 1.4.3.5). Catalysed by pyridoxamine 5'-phosphate oxidase: PNPO.
  Pyridoxamine <=> Pyridoxal. Pyridoxamine + H2O + Oxygen <=> Pyridoxal + Ammonia + Hydrogen peroxide (R01710, EC 1.4.3.5). Catalysed by pyridoxamine 5'-phosphate oxidase: PNPO.
  Pyridoxamine => Pyridoxamine phosphate. ATP + Pyridoxamine <=> ADP + Pyridoxamine phosphate (R02493, EC 2.7.1.35). Catalysed by pyridoxine kinase: PDXK.
  Pyridoxamine phosphate => Pyridoxamine. Pyridoxamine + Orthophosphate <=> Pyridoxamine phosphate + H2O (R02494, EC 3.1.3.74). Catalysed by pyridoxal phosphatase: PDXP; pyridoxal phosphate phosphatase PHOSPHO2: PHOSPHO2.
